MapMan bin: Lipid metabolism > fatty acid biosynthesis > acetyl-CoA generation > plastidial pyruvate dehydrogenase complex > E1 pyruvate dehydrogenase subcomplex
Species: Erigeron canadensis
Database: MapMan bin assignment (PLAZA 5.0)
Identifier: 5.1.2.2.1
Parent bin: Lipid metabolism > fatty acid biosynthesis > acetyl-CoA generation > plastidial pyruvate dehydrogenase complex
Child terms with annotated genes: Lipid metabolism > fatty acid biosynthesis > acetyl-CoA generation > plastidial pyruvate dehydrogenase complex > E1 pyruvate dehydrogenase subcomplex > subunit alpha (1); Lipid metabolism > fatty acid biosynthesis > acetyl-CoA generation > plastidial pyruvate dehydrogenase complex > E1 pyruvate dehydrogenase subcomplex > subunit beta (2)

Lipid metabolism > fatty acid biosynthesis > acetyl-CoA generation > plastidial pyruvate dehydrogenase complex > E1 pyruvate dehydrogenase subcomplex > subunit alpha (1):
- ECA247G2213

Lipid metabolism > fatty acid biosynthesis > acetyl-CoA generation > plastidial pyruvate dehydrogenase complex > E1 pyruvate dehydrogenase subcomplex > subunit beta (2):
- ECA234G4142
- ECA234G4093
